# Cell cycle organisation > cytokinesis > cell-plate formation > cell-plate-SNARE assembly protein (SEC11/KEULE)

Organism: Musa acuminata
Source: MapMan bin assignment (PLAZA 5.0)

Genes assigned to this bin (3):
- Ma07_g17780
- Ma07_g17790
- Ma09_g24920

Identifier: 13.4.2.4
Parent bin: Cell cycle organisation > cytokinesis > cell-plate formation
